Organism: Polynucleobacter kasalickyi. Proteins placed by automatic annotation (unreviewed entries).

Sub-pathway: UDP-N-acetyl-alpha-D-glucosamine from N-acetyl-alpha-D-glucosamine 1-phosphate
Step 1 of 1: UDP-N-acetylglucosamine diphosphorylase (EC 2.7.7.23); glucosamine-1-phosphate N-acetyltransferase (EC 2.3.1.157). Genes: glmU (SAMN06296008_11098, A0A1W2AUR4)
  N-acetyl-alpha-D-glucosamine 1-phosphate + UTP + H(+) = UDP-N-acetyl-alpha-D-glucosamine + diphosphate [RHEA:13509]
  alpha-D-glucosamine 1-phosphate + acetyl-CoA = N-acetyl-alpha-D-glucosamine 1-phosphate + CoA + H(+) [RHEA:13725]

Pathway: UDP-N-acetyl-alpha-D-glucosamine biosynthesis (nucleotide-sugar biosynthesis) in Polynucleobacter kasalickyi.
